N(7)-methylguanine-tRNA biosynthesis in Corynebacterium tapiri

Class: tRNA modification. Proteins placed by automatic annotation (unreviewed entries).

Member: tRNA (guanine(46)-N(7))-methyltransferase (EC 2.1.1.33). Genes: trmB (FHE74_10275, A0A5C4U262)
  guanosine(46) in tRNA + S-adenosyl-L-methionine = N(7)-methylguanosine(46) in tRNA + S-adenosyl-L-homocysteine [RHEA:42708]
